One subsystem of Path2Models BMID000000140817, a genome-scale metabolic model of Pseudomonas brassicacearum (strain NFM421): 12 reactions and 10 genes.
The model assigns no subsystems; reactions are grouped by the KEGG pathway of their KEGG reaction, so a group may be only a fragment of its pathway. Arrows are two-way because the pipeline did not curate directions.

- alpha-D-glucose 6-phosphate(2-) <=> alpha-D-glucose 1-phosphate(2-) in the intracellular. alpha-D-Glucose 1-phosphate 1,6-phosphomutase (EC 5.4.2.10, 5.4.2.2, 5.4.2.5, 5.4.2.6, 5.4.2.8), encoded by PSEBR_a3020 or PSEBR_a5523.
- H(+) + diphosphate(3-) + UDP-D-glucose(2-) <=> H(+) + UTP (3-) + alpha-D-glucose 1-phosphate(2-) in the intracellular. UTP:alpha-D-glucose-1-phosphate uridylyltransferase (EC 2.7.7.9), encoded by PSEBR_a3416.
- H(+) + alpha-D-glucose 6-phosphate(2-) + ADP <=> ATP + alpha-D-glucose in the intracellular. ATP:alpha-D-glucose 6-phosphotransferase (EC 2.7.1.1, 2.7.1.2), encoded by PSEBR_a1209.
- H2O + alpha-D-glucose 6-phosphate(2-) <=> phosphate + alpha-D-glucose in the intracellular. alpha-D-Glucose 6-phosphate phosphohydrolase (EC 3.1.3.9), encoded by PSEBR_a1209.
- pyruvate + D-glyceraldehyde 3-phosphate <=> 6-phosphonato-2-dehydro-3-deoxy-D-galactate(3-) in the intracellular. 2-dehydro-3-deoxy-D-galactonate-6-phosphate D-glyceraldehyde-3-phosphate-lyase (pyruvate-forming) (EC 4.1.2.21), encoded by PSEBR_a4026.
- H(+) + ADP + 6-phosphonato-2-dehydro-3-deoxy-D-galactate(3-) <=> 2-dehydro-3-deoxy-D-galactonate + ATP in the intracellular. ATP:2-dehydro-3-deoxy-galactonokinase (EC 2.7.1.58), encoded by PSEBR_a4027.
- D-galactonate <=> 2-dehydro-3-deoxy-D-galactonate + H2O in the intracellular. D-Galactonate hydro-lyase (EC 4.2.1.6), encoded by PSEBR_a4025.
- stachyose + H2O <=> beta-D-fructofuranose + manninotriose in the intracellular. Stachyose fructohydrolase (EC 3.2.1.26), encoded by PSEBR_a2364.
- H2O + raffinose <=> melibiose + beta-D-fructofuranose in the intracellular. Raffinose fructohydrolase (EC 3.2.1.26), encoded by PSEBR_a2364.
- UDP-D-glucose(2-) <=> UDP-alpha-D-galactose in the intracellular. UDP-glucose 4-epimerase (EC 5.1.3.2), encoded by PSEBR_a5051.
- H(+) + NADH(2-) + D-galactono-1,4-lactone <=> NAD(+) + D-galactopyranose in the intracellular. D-Galactose:NAD+ 1-oxidoreductase (EC 1.1.1.48), encoded by PSEBR_a2607.
- H(+) + D-galactono-1,4-lactone + NADPH <=> NADP(+) + D-galactopyranose in the intracellular. D-Galactose:NADP+ 1-oxidoreductase (EC 1.1.1.120, 1.1.1.48), encoded by PSEBR_a2607.

Genes: PSEBR_a3020, PSEBR_a5523, PSEBR_a1209, PSEBR_a3416, PSEBR_a4026, PSEBR_a2364, PSEBR_a5051, PSEBR_a4027, PSEBR_a4025, PSEBR_a2607

Subsystem: Galactose metabolism